TCA cycle, glyoxylate bypass in Ferribacterium limneticum 77

Genome GCF_020510565.1 (Betaproteobacteria); 2 of 2 orthologous groups present.

- AceA, Isocitrate lyase (COG2224; EC 4.1.3.1): KI610_RS07585 (WP_226400900.1, 432 aa)
  D-threo-isocitrate = glyoxylate + succinate
- AceB, Malate synthase (COG2225; EC 2.3.3.9): KI610_RS07565 (WP_226498045.1, 532 aa)
  glyoxylate + acetyl-CoA + H2O = (S)-malate + CoA + H(+)
